[NiFe] hydrogenase maturation in Citrobacter telavivensis

Class: Protein modification. Proteins placed by automatic annotation (unreviewed entries).

Member. Genes: hypF (GBB84_03025, A0A6L5E5L3)
  C-terminal L-cysteinyl-[HypE protein] + carbamoyl phosphate + ATP + H2O = C-terminal S-carboxamide-L-cysteinyl-[HypE protein] + AMP + phosphate + diphosphate + H(+) [RHEA:55636]
Other members. Genes: GBB84_03110 (A0A6L5E4N2), hybG (GBB84_24705, A0A6L5EHS2)
